Predicted complex COA3-TMEM165
Organism: Homo sapiens
Complex Portal accession: CPX-15151

Components:
- TMEM165 (Putative divalent cation/proton antiporter TMEM165, UniProt Q9HC07)
- COA3 (Cytochrome c oxidase assembly factor 3 homolog, mitochondrial, UniProt Q9Y2R0)

hu.MAP: huMAP3_04906.1
Evidence: machine learning method evidence used in automatic assertion (ECO:0008004)